Thiamine diphosphate biosynthesis in Geodermatophilus saharensis

Class: Cofactor biosynthesis. Proteins placed by automatic annotation (unreviewed entries).

Sub-pathway: 4-amino-2-methyl-5-diphosphomethylpyrimidine from 5-amino-1-(5-phospho-D-ribosyl)imidazole
Step 2 of 3: hydroxymethylpyrimidine kinase (EC 2.7.1.49); phosphooxymethylpyrimidine kinase (EC 2.7.4.7). Genes: SAMN04488107_3710 (A0A239H6R4)
  4-amino-5-hydroxymethyl-2-methylpyrimidine + ATP = 4-amino-2-methyl-5-(phosphooxymethyl)pyrimidine + ADP + H(+) [RHEA:23096]
  4-amino-2-methyl-5-(phosphooxymethyl)pyrimidine + ATP = 4-amino-2-methyl-5-(diphosphooxymethyl)pyrimidine + ADP [RHEA:19893]

Sub-pathway: 4-methyl-5-(2-phosphoethyl)-thiazole from 5-(2-hydroxyethyl)-4-methylthiazole
Step 1 of 1: hydroxyethylthiazole kinase (EC 2.7.1.50). Genes: thiM (SAMN04488107_3712, A0A239H7T7)
  5-(2-hydroxyethyl)-4-methylthiazole + ATP = 4-methyl-5-(2-phosphooxyethyl)-thiazole + ADP + H(+) [RHEA:24212]

Sub-pathway: thiamine phosphate from 4-amino-2-methyl-5-diphosphomethylpyrimidine and 4-methyl-5-(2-phosphoethyl)-thiazole
Step 1 of 1: thiamine phosphate synthase (EC 2.5.1.3). Genes: thiE (SAMN04488107_3711, A0A239H6R6)
  4-methyl-5-(2-phosphooxyethyl)-thiazole + 4-amino-2-methyl-5-(diphosphooxymethyl)pyrimidine + H(+) = thiamine phosphate + diphosphate [RHEA:22328]
  2-[(2R,5Z)-2-carboxy-4-methylthiazol-5(2H)-ylidene]ethyl phosphate + 4-amino-2-methyl-5-(diphosphooxymethyl)pyrimidine + 2 H(+) = thiamine phosphate + CO2 + diphosphate [RHEA:47844]
  2-(2-carboxy-4-methylthiazol-5-yl)ethyl phosphate + 4-amino-2-methyl-5-(diphosphooxymethyl)pyrimidine + 2 H(+) = thiamine phosphate + CO2 + diphosphate [RHEA:47848]

Sub-pathway: thiamine diphosphate from thiamine phosphate
Step 1 of 1: thiamine-phosphate kinase (EC 2.7.4.16). Genes: thiL (SAMN04488107_0751, A0A239AEL9)
  thiamine phosphate + ATP = thiamine diphosphate + ADP [RHEA:15913]

Not placed at a step:
Member: glycine oxidase (EC 1.4.3.19). Genes: SAMN04488107_3716 (A0A239H744)
  glycine + O2 + H2O = glyoxylate + H2O2 + NH4(+) [RHEA:11532]
Member: thiazole synthase (EC 2.8.1.10). Genes: thiG (SAMN04488107_3718, A0A239H7B9)
  [ThiS sulfur-carrier protein]-C-terminal-Gly-aminoethanethioate + 2-iminoacetate + 1-deoxy-D-xylulose 5-phosphate = [ThiS sulfur-carrier protein]-C-terminal Gly-Gly + 2-[(2R,5Z)-2-carboxy-4-methylthiazol-5(2H)-ylidene]ethyl phosphate + 2 H2O + H(+) [RHEA:26297]
Member: aminopyrimidine aminohydrolase (EC 3.5.99.2). Genes: SAMN04488107_3714 (A0A239H6S2)
  4-amino-5-aminomethyl-2-methylpyrimidine + H2O = 4-amino-5-hydroxymethyl-2-methylpyrimidine + NH4(+) [RHEA:31799]
  thiamine + H2O = 5-(2-hydroxyethyl)-4-methylthiazole + 4-amino-5-hydroxymethyl-2-methylpyrimidine + H(+) [RHEA:17509]
